IMP biosynthesis via salvage pathway in Cohaesibacter marisflavi

Class: Purine metabolism. Proteins placed by automatic annotation (unreviewed entries).

Sub-pathway: IMP from hypoxanthine
Step 1 of 1: hypoxanthine phosphoribosyltransferase (EC 2.4.2.8). Genes: SAMN04488056_10974 (A0A1I5ILZ9)
  IMP + diphosphate = hypoxanthine + 5-phospho-alpha-D-ribose 1-diphosphate [RHEA:17973]
  GMP + diphosphate = guanine + 5-phospho-alpha-D-ribose 1-diphosphate [RHEA:25424]
